L-serine biosynthesis in Pterulicium gracile

Class: Amino-acid biosynthesis. Proteins placed by automatic annotation (unreviewed entries).

Sub-pathway: L-serine from 3-phospho-D-glycerate
Step 2 of 3: phosphoserine transaminase (EC 2.6.1.52). Genes: BDV98DRAFT_519637 (A0A5C3R2G3)
  O-phospho-L-serine + 2-oxoglutarate = 3-phosphooxypyruvate + L-glutamate [RHEA:14329]
  4-(phosphooxy)-L-threonine + 2-oxoglutarate = (R)-3-hydroxy-2-oxo-4-phosphooxybutanoate + L-glutamate [RHEA:16573]
